Exchange/demand reaction in Paeniclostridium sordellii SSCC26591
Subsystem of AGORA2 Paeniclostridium sordellii SSCC26591, a genome-scale metabolic model of Paeniclostridium sordellii SSCC26591, version 2.01. It holds 150 reactions and 109 genes.
Reactions are grouped by the subsystem they have in other AGORA2 strains.

1. Demand for ATP, Cytosolic
   ATP + H2O => ADP + H+ + phosphate  (cytoplasm)

2. DNA replication
   => DNA replication  (cytoplasm)
   Genes: unknown gene and Paeniclostridium_sordellii_SSCC26591__.RAST.CDS.3351 and Paeniclostridium_sordellii_SSCC26591__.RAST.CDS.2326 and Paeniclostridium_sordellii_SSCC26591__.RAST.CDS.2343 and Paeniclostridium_sordellii_SSCC26591__.RAST.CDS.420 and Paeniclostridium_sordellii_SSCC26591__.RAST.CDS.2428 and unknown gene and Paeniclostridium_sordellii_SSCC26591__.RAST.CDS.44 and unknown gene and Paeniclostridium_sordellii_SSCC26591__.RAST.CDS.1271 and (Paeniclostridium_sordellii_SSCC26591__.RAST.CDS.2636 or Paeniclostridium_sordellii_SSCC26591__.RAST.CDS.1050 or Paeniclostridium_sordellii_SSCC26591__.RAST.CDS.3376) and Paeniclostridium_sordellii_SSCC26591__.RAST.CDS.2697 and Paeniclostridium_sordellii_SSCC26591__.RAST.CDS.1035 and Paeniclostridium_sordellii_SSCC26591__.RAST.CDS.419 and Paeniclostridium_sordellii_SSCC26591__.RAST.CDS.2958 and Paeniclostridium_sordellii_SSCC26591__.RAST.CDS.260 and unknown gene and Paeniclostridium_sordellii_SSCC26591__.RAST.CDS.89 and Paeniclostridium_sordellii_SSCC26591__.RAST.CDS.3356 and Paeniclostridium_sordellii_SSCC26591__.RAST.CDS.3354 and unknown gene and (Paeniclostridium_sordellii_SSCC26591__.RAST.CDS.376 or Paeniclostridium_sordellii_SSCC26591__.RAST.CDS.456 or Paeniclostridium_sordellii_SSCC26591__.RAST.CDS.2708) and Paeniclostridium_sordellii_SSCC26591__.RAST.CDS.3350

3. Protein biosynthesis
   => Protein biosynthesis  (cytoplasm)
   Genes: unknown gene and (Paeniclostridium_sordellii_SSCC26591__.RAST.CDS.1185 or Paeniclostridium_sordellii_SSCC26591__.RAST.CDS.2560) and Paeniclostridium_sordellii_SSCC26591__.RAST.CDS.405 and Paeniclostridium_sordellii_SSCC26591__.RAST.CDS.240 and Paeniclostridium_sordellii_SSCC26591__.RAST.CDS.3017 and Paeniclostridium_sordellii_SSCC26591__.RAST.CDS.1209 and Paeniclostridium_sordellii_SSCC26591__.RAST.CDS.1224 and Paeniclostridium_sordellii_SSCC26591__.RAST.CDS.3451 and Paeniclostridium_sordellii_SSCC26591__.RAST.CDS.324 and Paeniclostridium_sordellii_SSCC26591__.RAST.CDS.2443 and Paeniclostridium_sordellii_SSCC26591__.RAST.CDS.75 and Paeniclostridium_sordellii_SSCC26591__.RAST.CDS.337 and Paeniclostridium_sordellii_SSCC26591__.RAST.CDS.32 and Paeniclostridium_sordellii_SSCC26591__.RAST.CDS.229 and Paeniclostridium_sordellii_SSCC26591__.RAST.CDS.1186 and Paeniclostridium_sordellii_SSCC26591__.RAST.CDS.3381 and Paeniclostridium_sordellii_SSCC26591__.RAST.CDS.968 and Paeniclostridium_sordellii_SSCC26591__.RAST.CDS.1259 and Paeniclostridium_sordellii_SSCC26591__.RAST.CDS.3018 and Paeniclostridium_sordellii_SSCC26591__.RAST.CDS.1201 and (Paeniclostridium_sordellii_SSCC26591__.RAST.CDS.1226 or Paeniclostridium_sordellii_SSCC26591__.RAST.CDS.1824) and Paeniclostridium_sordellii_SSCC26591__.RAST.CDS.3443 and Paeniclostridium_sordellii_SSCC26591__.RAST.CDS.1254 and Paeniclostridium_sordellii_SSCC26591__.RAST.CDS.3375 and Paeniclostridium_sordellii_SSCC26591__.RAST.CDS.1207 and Paeniclostridium_sordellii_SSCC26591__.RAST.CDS.3377 and Paeniclostridium_sordellii_SSCC26591__.RAST.CDS.1178 and Paeniclostridium_sordellii_SSCC26591__.RAST.CDS.1208 and Paeniclostridium_sordellii_SSCC26591__.RAST.CDS.1204 and Paeniclostridium_sordellii_SSCC26591__.RAST.CDS.2658 and Paeniclostridium_sordellii_SSCC26591__.RAST.CDS.2339 and Paeniclostridium_sordellii_SSCC26591__.RAST.CDS.1212 and Paeniclostridium_sordellii_SSCC26591__.RAST.CDS.1194 and Paeniclostridium_sordellii_SSCC26591__.RAST.CDS.1177 and Paeniclostridium_sordellii_SSCC26591__.RAST.CDS.1199 and Paeniclostridium_sordellii_SSCC26591__.RAST.CDS.3023 and Paeniclostridium_sordellii_SSCC26591__.RAST.CDS.1211 and Paeniclostridium_sordellii_SSCC26591__.RAST.CDS.1206 and Paeniclostridium_sordellii_SSCC26591__.RAST.CDS.1197 and Paeniclostridium_sordellii_SSCC26591__.RAST.CDS.1213 and Paeniclostridium_sordellii_SSCC26591__.RAST.CDS.2446 and Paeniclostridium_sordellii_SSCC26591__.RAST.CDS.1255 and unknown gene and Paeniclostridium_sordellii_SSCC26591__.RAST.CDS.1195 and Paeniclostridium_sordellii_SSCC26591__.RAST.CDS.3112 and Paeniclostridium_sordellii_SSCC26591__.RAST.CDS.3357 and Paeniclostridium_sordellii_SSCC26591__.RAST.CDS.227 and Paeniclostridium_sordellii_SSCC26591__.RAST.CDS.3014 and Paeniclostridium_sordellii_SSCC26591__.RAST.CDS.1188 and Paeniclostridium_sordellii_SSCC26591__.RAST.CDS.261 and Paeniclostridium_sordellii_SSCC26591__.RAST.CDS.2404 and (Paeniclostridium_sordellii_SSCC26591__.RAST.CDS.3113 or Paeniclostridium_sordellii_SSCC26591__.RAST.CDS.1802) and Paeniclostridium_sordellii_SSCC26591__.RAST.CDS.1210 and Paeniclostridium_sordellii_SSCC26591__.RAST.CDS.1196 and Paeniclostridium_sordellii_SSCC26591__.RAST.CDS.1187 and Paeniclostridium_sordellii_SSCC26591__.RAST.CDS.3030 and Paeniclostridium_sordellii_SSCC26591__.RAST.CDS.1258 and unknown gene and Paeniclostridium_sordellii_SSCC26591__.RAST.CDS.3022 and Paeniclostridium_sordellii_SSCC26591__.RAST.CDS.1214 and Paeniclostridium_sordellii_SSCC26591__.RAST.CDS.2076 and Paeniclostridium_sordellii_SSCC26591__.RAST.CDS.2335 and Paeniclostridium_sordellii_SSCC26591__.RAST.CDS.1183 and Paeniclostridium_sordellii_SSCC26591__.RAST.CDS.1202 and Paeniclostridium_sordellii_SSCC26591__.RAST.CDS.2415 and Paeniclostridium_sordellii_SSCC26591__.RAST.CDS.1264 and Paeniclostridium_sordellii_SSCC26591__.RAST.CDS.1200 and Paeniclostridium_sordellii_SSCC26591__.RAST.CDS.1205 and Paeniclostridium_sordellii_SSCC26591__.RAST.CDS.1260 and Paeniclostridium_sordellii_SSCC26591__.RAST.CDS.2426 and Paeniclostridium_sordellii_SSCC26591__.RAST.CDS.1273 and Paeniclostridium_sordellii_SSCC26591__.RAST.CDS.1203 and unknown gene and Paeniclostridium_sordellii_SSCC26591__.RAST.CDS.1198 and Paeniclostridium_sordellii_SSCC26591__.RAST.CDS.470 and (Paeniclostridium_sordellii_SSCC26591__.RAST.CDS.3074 or Paeniclostridium_sordellii_SSCC26591__.RAST.CDS.1940) and Paeniclostridium_sordellii_SSCC26591__.RAST.CDS.338

4. RNA transcription
   => RNA transcription  (cytoplasm)
   Genes: Paeniclostridium_sordellii_SSCC26591__.RAST.CDS.1256 and Paeniclostridium_sordellii_SSCC26591__.RAST.CDS.2336 and unknown genes and Paeniclostridium_sordellii_SSCC26591__.RAST.CDS.2345 and unknown gene and Paeniclostridium_sordellii_SSCC26591__.RAST.CDS.2375 and Paeniclostridium_sordellii_SSCC26591__.RAST.CDS.3358 and Paeniclostridium_sordellii_SSCC26591__.RAST.CDS.1184 and unknown gene and Paeniclostridium_sordellii_SSCC26591__.RAST.CDS.462 and Paeniclostridium_sordellii_SSCC26591__.RAST.CDS.1257 and (Paeniclostridium_sordellii_SSCC26591__.RAST.CDS.2049 or Paeniclostridium_sordellii_SSCC26591__.RAST.CDS.1036)

Boundary reactions, cytoplasm, leaves the system: 4-Hydroxy-benzyl alcohol; 5-deoxyribose; Hydroquinone; Biotin.

Boundary reactions, extracellular, both ways: 1,2-Diacyl-sn-glycerol (dioctadecanoyl, n-C18:0); meso-2,6-Diaminoheptanedioate; 4-Aminobutanoate; L-cysteate(1-); Acetate; Acetaldehyde; N-acetyl-D-glucosamine; Adenosine; Adenosylcobalamin; D-alanine; L-alanine; L-alanyl-L-aspartate; L-alanyl-L-glutamine; L-alanyl-L-glutamate; L-alanylglycine; L-alanyl-L-histidine; L-alanyl-L-leucine; L-alanyl-L-threonine; Arbutin; L-arginine; Arsenobetaine; arsenite; arsenate; L-aspartate; (R)-3-hydroxybutyrate; Biotin; Butyrate; butanesulfonate; calcium(2+); Cob(I)alamin; Cob(II)alamin; Cadmium; cellobiose; L-cysteinylglycine; Methanethiol; Chloride; Carbon dioxide; Co2+; chromate; Cu2+; Cytidine; 2-deoxyadenosine; Deoxycytidine; Deoxyguanosine; Deoxyinosine; 2-deoxy-D-ribose; Deoxyuridine; ethanesulfonate; Ethanol; Fe2+; Fe3+; Ferrichrome; Formate; D-Fructose; galactitol; D-Glucosamine; glycolaldehyde; D-glucose; L-glutamate; Glycine; Glycyl-L-asparagine; Glycyl-L-aspartate; glycine betaine; Glycerol; Glycerol 3-phosphate; Gly-Cys; Glycyl-L-glutamine; Glycyl-L-glutamate; Glycylleucine; Glycyl-L-methionine; Glycylphenylalanine; Glycylproline; Glycyl-L-tyrosine; proton; Hydrogen; Water; hexanesulfonate; Hg2+; L-histidine; Hypoxanthine; L-isoleucine; Indole; Inosine; Isethionic acid; Isobutyrate, 2-Methylpropanoate; Isocaproate; Isovalerate, 3-Methylbutanoate; potassium; D-lactate; L-leucine; L-lysine; Maltose; D-Mannose; L-methionine; L-methionyl-L-alanine; magnesium; Mn2+; D-Mannitol; 3-(n-Morpholino)Propanesulfonic Acid; Menaquinone 7; methanesulfonate; Sodium; Nicotinate; Ammonium; O2; Ornithine; phenylacetate; Lead; L-phenylalanine; Protoheme; keto-phenylpyruvate; hydrogenphosphate; (R)-Pantothenate; Propionate; L-proline; Putrescine; Ubiquinone-8; D-ribose; Riboflavin; Salicin; D-glucitol; D-serine; L-serine; Siroheme; sulfate; Spermidine; Succinate; Sucrose; sulfoacetate; Taurine; Thiamin; L-threonine; Thymidine; Trehalose; L-tryptophan; L-tyrosine; uracil; Uridine; L-valine; Zinc.

Boundary reactions, cytoplasm, both ways: Produced biomass; Peptidoglycan polymer (n-1 subunits).

Genes: Paeniclostridium_sordellii_SSCC26591__.RAST.CDS.3351, Paeniclostridium_sordellii_SSCC26591__.RAST.CDS.2326, Paeniclostridium_sordellii_SSCC26591__.RAST.CDS.2343, Paeniclostridium_sordellii_SSCC26591__.RAST.CDS.420, Paeniclostridium_sordellii_SSCC26591__.RAST.CDS.2428, Paeniclostridium_sordellii_SSCC26591__.RAST.CDS.44, Paeniclostridium_sordellii_SSCC26591__.RAST.CDS.1271, Paeniclostridium_sordellii_SSCC26591__.RAST.CDS.2636, Paeniclostridium_sordellii_SSCC26591__.RAST.CDS.1050, Paeniclostridium_sordellii_SSCC26591__.RAST.CDS.3376, Paeniclostridium_sordellii_SSCC26591__.RAST.CDS.2697, Paeniclostridium_sordellii_SSCC26591__.RAST.CDS.1035, Paeniclostridium_sordellii_SSCC26591__.RAST.CDS.419, Paeniclostridium_sordellii_SSCC26591__.RAST.CDS.2958, Paeniclostridium_sordellii_SSCC26591__.RAST.CDS.260, Paeniclostridium_sordellii_SSCC26591__.RAST.CDS.89, Paeniclostridium_sordellii_SSCC26591__.RAST.CDS.3356, Paeniclostridium_sordellii_SSCC26591__.RAST.CDS.3354, Paeniclostridium_sordellii_SSCC26591__.RAST.CDS.376, Paeniclostridium_sordellii_SSCC26591__.RAST.CDS.456, Paeniclostridium_sordellii_SSCC26591__.RAST.CDS.2708, Paeniclostridium_sordellii_SSCC26591__.RAST.CDS.3350, Paeniclostridium_sordellii_SSCC26591__.RAST.CDS.1185, Paeniclostridium_sordellii_SSCC26591__.RAST.CDS.2560, Paeniclostridium_sordellii_SSCC26591__.RAST.CDS.405, Paeniclostridium_sordellii_SSCC26591__.RAST.CDS.240, Paeniclostridium_sordellii_SSCC26591__.RAST.CDS.3017, Paeniclostridium_sordellii_SSCC26591__.RAST.CDS.1209, Paeniclostridium_sordellii_SSCC26591__.RAST.CDS.1224, Paeniclostridium_sordellii_SSCC26591__.RAST.CDS.3451, Paeniclostridium_sordellii_SSCC26591__.RAST.CDS.324, Paeniclostridium_sordellii_SSCC26591__.RAST.CDS.2443, Paeniclostridium_sordellii_SSCC26591__.RAST.CDS.75, Paeniclostridium_sordellii_SSCC26591__.RAST.CDS.337, Paeniclostridium_sordellii_SSCC26591__.RAST.CDS.32, Paeniclostridium_sordellii_SSCC26591__.RAST.CDS.229, Paeniclostridium_sordellii_SSCC26591__.RAST.CDS.1186, Paeniclostridium_sordellii_SSCC26591__.RAST.CDS.3381, Paeniclostridium_sordellii_SSCC26591__.RAST.CDS.968, Paeniclostridium_sordellii_SSCC26591__.RAST.CDS.1259, Paeniclostridium_sordellii_SSCC26591__.RAST.CDS.3018, Paeniclostridium_sordellii_SSCC26591__.RAST.CDS.1201, Paeniclostridium_sordellii_SSCC26591__.RAST.CDS.1226, Paeniclostridium_sordellii_SSCC26591__.RAST.CDS.1824, Paeniclostridium_sordellii_SSCC26591__.RAST.CDS.3443, Paeniclostridium_sordellii_SSCC26591__.RAST.CDS.1254, Paeniclostridium_sordellii_SSCC26591__.RAST.CDS.3375, Paeniclostridium_sordellii_SSCC26591__.RAST.CDS.1207, Paeniclostridium_sordellii_SSCC26591__.RAST.CDS.3377, Paeniclostridium_sordellii_SSCC26591__.RAST.CDS.1178, Paeniclostridium_sordellii_SSCC26591__.RAST.CDS.1208, Paeniclostridium_sordellii_SSCC26591__.RAST.CDS.1204, Paeniclostridium_sordellii_SSCC26591__.RAST.CDS.2658, Paeniclostridium_sordellii_SSCC26591__.RAST.CDS.2339, Paeniclostridium_sordellii_SSCC26591__.RAST.CDS.1212, Paeniclostridium_sordellii_SSCC26591__.RAST.CDS.1194, Paeniclostridium_sordellii_SSCC26591__.RAST.CDS.1177, Paeniclostridium_sordellii_SSCC26591__.RAST.CDS.1199, Paeniclostridium_sordellii_SSCC26591__.RAST.CDS.3023, Paeniclostridium_sordellii_SSCC26591__.RAST.CDS.1211, Paeniclostridium_sordellii_SSCC26591__.RAST.CDS.1206, Paeniclostridium_sordellii_SSCC26591__.RAST.CDS.1197, Paeniclostridium_sordellii_SSCC26591__.RAST.CDS.1213, Paeniclostridium_sordellii_SSCC26591__.RAST.CDS.2446, Paeniclostridium_sordellii_SSCC26591__.RAST.CDS.1255, Paeniclostridium_sordellii_SSCC26591__.RAST.CDS.1195, Paeniclostridium_sordellii_SSCC26591__.RAST.CDS.3112, Paeniclostridium_sordellii_SSCC26591__.RAST.CDS.3357, Paeniclostridium_sordellii_SSCC26591__.RAST.CDS.227, Paeniclostridium_sordellii_SSCC26591__.RAST.CDS.3014, Paeniclostridium_sordellii_SSCC26591__.RAST.CDS.1188, Paeniclostridium_sordellii_SSCC26591__.RAST.CDS.261, Paeniclostridium_sordellii_SSCC26591__.RAST.CDS.2404, Paeniclostridium_sordellii_SSCC26591__.RAST.CDS.3113, Paeniclostridium_sordellii_SSCC26591__.RAST.CDS.1802, Paeniclostridium_sordellii_SSCC26591__.RAST.CDS.1210, Paeniclostridium_sordellii_SSCC26591__.RAST.CDS.1196, Paeniclostridium_sordellii_SSCC26591__.RAST.CDS.1187, Paeniclostridium_sordellii_SSCC26591__.RAST.CDS.3030, Paeniclostridium_sordellii_SSCC26591__.RAST.CDS.1258, Paeniclostridium_sordellii_SSCC26591__.RAST.CDS.3022, Paeniclostridium_sordellii_SSCC26591__.RAST.CDS.1214, Paeniclostridium_sordellii_SSCC26591__.RAST.CDS.2076, Paeniclostridium_sordellii_SSCC26591__.RAST.CDS.2335, Paeniclostridium_sordellii_SSCC26591__.RAST.CDS.1183, Paeniclostridium_sordellii_SSCC26591__.RAST.CDS.1202, Paeniclostridium_sordellii_SSCC26591__.RAST.CDS.2415, Paeniclostridium_sordellii_SSCC26591__.RAST.CDS.1264, Paeniclostridium_sordellii_SSCC26591__.RAST.CDS.1200, Paeniclostridium_sordellii_SSCC26591__.RAST.CDS.1205, Paeniclostridium_sordellii_SSCC26591__.RAST.CDS.1260, Paeniclostridium_sordellii_SSCC26591__.RAST.CDS.2426, Paeniclostridium_sordellii_SSCC26591__.RAST.CDS.1273, Paeniclostridium_sordellii_SSCC26591__.RAST.CDS.1203, Paeniclostridium_sordellii_SSCC26591__.RAST.CDS.1198, Paeniclostridium_sordellii_SSCC26591__.RAST.CDS.470, Paeniclostridium_sordellii_SSCC26591__.RAST.CDS.3074, Paeniclostridium_sordellii_SSCC26591__.RAST.CDS.1940, Paeniclostridium_sordellii_SSCC26591__.RAST.CDS.338, Paeniclostridium_sordellii_SSCC26591__.RAST.CDS.1256, Paeniclostridium_sordellii_SSCC26591__.RAST.CDS.2336, Paeniclostridium_sordellii_SSCC26591__.RAST.CDS.2345, Paeniclostridium_sordellii_SSCC26591__.RAST.CDS.2375, Paeniclostridium_sordellii_SSCC26591__.RAST.CDS.3358, Paeniclostridium_sordellii_SSCC26591__.RAST.CDS.1184, Paeniclostridium_sordellii_SSCC26591__.RAST.CDS.462, Paeniclostridium_sordellii_SSCC26591__.RAST.CDS.1257, Paeniclostridium_sordellii_SSCC26591__.RAST.CDS.2049, Paeniclostridium_sordellii_SSCC26591__.RAST.CDS.1036